Amino acid biosynthesis

Organism: Zea mays
Source: Plant Reactome R-ZMA-5655122; GO: amino acid biosynthetic process (GO:0008652)

Inferred computationally, by protein orthology, from the curated rice pathway; names of forms and residue numbers follow that pathway's proteins.

Part of: Amino acid metabolism
Child pathways:
- Alanine biosynthesis III
- Beta-alanine biosynthesis I
- Beta-alanine biosynthesis II
- Beta-alanine biosynthesis III
- Beta-alanine betaine biosynthesis
- Arginine biosynthesis
- Arginine biosynthesis II (acetyl cycle)
- Arginine degradation
- Asparagine biosynthesis
- Asparagine biosynthesis III
- Aspartate biosynthesis I
- Canavanine biosynthesis
- Citrulline biosynthesis
- Cysteine biosynthesis I
- Glutamate biosynthesis I
- Glutamate biosynthesis V
- Glutamine biosynthesis I
- Histidine biosynthesis I
- Homocysteine biosynthesis
- Homoserine biosynthesis
- Isoleucine biosynthesis from threonine
- Leucine biosynthesis
- Lysine biosynthesis I
- Lysine biosynthesis II
- Lysine biosynthesis VI
- Methionine biosynthesis II
- Ornithine biosynthesis
- Phenylalanine biosynthesis I
- Tryptophan biosynthesis
- Proline biosynthesis I
- Proline biosynthesis V (from arginine)
- Threonine biosynthesis from homoserine
- Valine biosynthesis
- Chorismate biosynthesis
- Glycine betaine biosynthesis III

Members (sub-pathways included) (190): ALS1, AMADH1A, AMADH1B, AMADH2, CM1, CM2, GAPC1, GAPC2, GAPC3, GLN6, GLSF, GO1, HMT-1, HMT-2, HMT-3, LOC100136881, LOC100170238, LOC100191176, LOC100191445, LOC100191754, LOC100191816, LOC100191841, LOC100191877, LOC100191900, LOC100191987, LOC100192036, LOC100192060, LOC100192351, LOC100192687, LOC100192912, LOC100193070, LOC100193253, LOC100193467, LOC100193695, LOC100193712, LOC100193934, LOC100194039, LOC100194071, LOC100194281, LOC100216919, LOC100217223, LOC100272721, LOC100272752, LOC100272767, LOC100272829, LOC100272879, LOC100272979, LOC100273023, LOC100273126, LOC100273311, LOC100273676, LOC100273734, LOC100273905, LOC100273931, LOC100274106, LOC100274119, LOC100274265, LOC100274341, LOC100274492, LOC100276531, LOC100279205, LOC100279491, LOC100279553, LOC100279620, LOC100279790, LOC100279953, LOC100279999, LOC100280067, LOC100280189, LOC100280306, LOC100280321, LOC100280499, LOC100280599, LOC100280816, LOC100281186, LOC100281269, LOC100281571, LOC100281695, LOC100281708, LOC100281744, LOC100281816, LOC100282194, LOC100282199, LOC100282239, LOC100282373, LOC100282482, LOC100282625, LOC100282632, LOC100282748, LOC100282981, LOC100283064, LOC100283243, LOC100283288, LOC100283304, LOC100283367, LOC100283397, LOC100283445, LOC100283449, LOC100283456, LOC100283518, LOC100283574, LOC100283846, LOC100283936, LOC100283991, LOC100284200, LOC100284499, LOC100284607, LOC100284774, LOC100284799, LOC100284885, LOC100284902, LOC100284964, LOC100285822, LOC100285997, LOC100286040, LOC100286245, LOC100286258, LOC100304277, LOC100304315, LOC100381801, LOC100383200, LOC100383739, LOC100384514, LOC100501272, LOC103625743, LOC103625947, LOC103629163, LOC103630430, LOC103630689, LOC103631673, LOC103632470, LOC103634444, LOC103634490, LOC103639249, LOC103641016, LOC103641453, LOC103643901, LOC103644181, LOC103644282, LOC103651843, LOC103652503, LOC103652794, LOC103653478, LOC103654691, LOC103654943, LOC103654959, LOC109623449, LOC109939327, LOC109943022, LOC109943944, LOC541855, LOC541942, LOC541959, LOC541983, LOC542215, LOC542286, LOC542376, LOC542379, LOC542400, LOC542438, LOC542499, LOC542698, LOC542708, LOC606722, LOC732803, LOC732842, LOC778431, Zm00001d003744, Zm00001d005351, Zm00001d012674, Zm00001d013618, Zm00001d018091, Zm00001d024950, Zm00001d029176, Zm00001d029812, Zm00001d034851, Zm00001d038841, Zm00001d043628, Zm00001d047896, Zm00001d048433, Zm00001d050134, Zm00001d052364, Zm00001d052931, Zm00001eb012670, asn1, asn3, gpc4, p5cr, pdc2, pdc3